A KEGG organism pathway
Organism: Cavenderia fasciculata (cellular slime mold) (Eukaryotes > Protists > Amoebozoa > Dictyostelia)
The steps and any description are KEGG's general ones. This genome's genes are matched to them by orthology.

Reactions:
  2-Aminoethylphosphonate => CMP-2-aminoethylphosphonate. CTP + 2-Aminoethylphosphonate <=> Diphosphate + CMP-2-aminoethylphosphonate (R04247, EC 2.7.7.14). Catalysed by ethanolamine-phosphate cytidylyltransferase: pctA (DFA_12233).
  CMP-2-aminoethylphosphonate => Diacylglyceryl-2-aminoethylphosphonate. CMP-2-aminoethylphosphonate + 1,2-Diacyl-sn-glycerol <=> CMP + Diacylglyceryl-2-aminoethylphosphonate (R04920, EC 2.7.8.1). Catalysed by ethanolaminephosphotransferase: captB (DFA_11931), captC (DFA_04737), captA (DFA_08153), captD (DFA_03034).
  N-Trimethyl-2-aminoethylphosphonate => CMP-N-trimethyl-2-aminoethylphosphonate. CTP + N-Trimethyl-2-aminoethylphosphonate <=> Diphosphate + CMP-N-trimethyl-2-aminoethylphosphonate (R02590, EC 2.7.7.15). Catalysed by choline-phosphate cytidylyltransferase: DFA_04606.

The pathway described above: Phosphonate and phosphinate metabolism - Cavenderia fasciculata (cellular slime mold)
KEGG pathway dfa00440
Class: Metabolism > Metabolism of other amino acids

Natural products containing carbon-phosphorous bonds, so-called C-P compounds, are derivatives of phosphonate and phosphinate with substitution of alkyl group for hydrogen of phosphorus-hydrogen bonds. C-P compounds have been found in many organisms, but only protists and bacteria, mostly Actinobacteria, have biosynthetic capacity. A common reaction in the biosynthetic pathway is C-P bond forming reaction from phosphoenolpyruvate (PEP) to phosphonopyruvate (PnPy) catalyzed by PEP phosphomutase. 2-Aminoethylphosphonate (AEP) is the most abundant C-P compound in the natural world. AEP derivatives include phosphonoprotein, phosphonoglycan, and phosphonolipid. Other known C-P compounds are bioactive substances used in medicine (antibiotics) and agriculture (herbicide) such as fosfomycin, FR-33289, rhizocticin, and bialaphos.
